# Photosynthesis > photophosphorylation > ATP synthase complex > peripheral CF1 subcomplex > subunit beta

Organism: Oryza sativa ssp. indica
Source: MapMan bin assignment (PLAZA 5.0)

Genes assigned to this bin (1):
- OsR498G0022240800.01

Identifier: 1.1.9.2.2
Parent bin: Photosynthesis > photophosphorylation > ATP synthase complex > peripheral CF1 subcomplex
